EMBL GEMs Mycobacterium koreense KCTC 19819: Aromatic Compound degradation
Organism: Mycobacterium koreense KCTC 19819
7 reactions and 3 genes.
The model file names no subsystems; reactions are grouped by the subsystem or pathway that their identifiers have in BiGG, VMH, KEGG or MetaCyc, so a group may be only a fragment of its pathway.

- NAD+ + Benzyl alcohol <-> H+ + NADH + Benzaldehyde in the cytosol. Benzyl alcohol dehydrogenase (EC 1.1.1.90), encoded by WP_085304980.1.
- H2O + NAD+ + Benzaldehyde -> 2 H+ + NADH + Benzoate in the cytosol. Benzaldehyde dehydrogenase (EC 1.2.1.29), no gene assigned.
- FADH2 + E-Phenylitaconyl-CoA -> FAD + Benzylsuccinyl-CoA in the cytosol. Benzylsuccinyl-CoA dehydrogenase, encoded by WP_085304938.1.
- Succinyl-CoA + Benzylsuccinate <-> Succinate + Benzylsuccinyl-CoA in the cytosol. Benzylsuccinate CoA-transferase (EC 2.8.3.15), no gene assigned.
- Fumarate + Toluene <-> Benzylsuccinate in the cytosol. Benzylsuccinate synthase (EC 4.1.99.11), no gene assigned.
- H2O + E-Phenylitaconyl-CoA <-> (Hydroxymethylphenyl)succinyl-CoA in the cytosol. Phenylitaconyl-CoA hydratase (EC 4.2.1.-), encoded by WP_005086608.1.
- NAD+ + (Hydroxymethylphenyl)succinyl-CoA <-> H+ + NADH + O-Succinylbenzoyl-CoA in the cytosol. 2-[hydroxy(phenyl)methyl]-succinyl-CoA dehydrogenase, no gene assigned.